Target: Cep126
Organism: Rattus norvegicus (translated from human by orthology)
Evidence: text mining, prediction, high-throughput screens or automatic expansion of pathway diagrams; not curated as such by hand
Identifier: A0A8I6AET0

Text-mined or predicted regulation:
Transcription factors without a cited paper, each regulates transcription of Cep126: A0A8I5ZMQ8, A6IHU9, Egr1, Esr1, Ets1, Foxa1, Gata3, Tfap2c [PAZAR, DoRothEA confidence D]; Gata2 [ENCODE-proximal, PAZAR, DoRothEA confidence D]